Guanine degradation in Novosphingobium olei

Class: Purine metabolism. Proteins placed by automatic annotation (unreviewed entries).

Sub-pathway: xanthine from guanine
Step 1 of 1: guanine deaminase (EC 3.5.4.3). Genes: guaD (HHL27_00575, A0A7Y0G8T1)
  guanine + H2O + H(+) = xanthine + NH4(+) [RHEA:14665]
